A KEGG organism pathway
Organism: Bifidobacterium catenulatum subsp. kashiwanohense JCM 15439 = DSM 21854 (Prokaryotes > Bacteria > Actinomycetota > Bifidobacterium)
Projected from a reference pathway through KEGG orthologs, so not all of it need apply to this organism.

[Reaction sequence 1]
1. Acetyl-CoA <=> Acetyl phosphate. Acetyl-CoA + Orthophosphate <=> CoA + Acetyl phosphate (R00230, EC 2.3.1.8). Catalysed by phosphate acetyltransferase: BBKW_0807.
2. Acetyl phosphate <=> Acetate. ATP + Acetate <=> ADP + Acetyl phosphate (R00315, EC 2.7.2.1). Catalysed by acetate kinase: BBKW_0808.

[Further reactions]
* Enzyme N6-(dihydrolipoyl)lysine <=> Enzyme N6-(lipoyl)lysine. Enzyme N6-(dihydrolipoyl)lysine + NAD+ <=> Enzyme N6-(lipoyl)lysine + NADH + H+ (R07618, EC 1.8.1.4). Catalysed by dihydrolipoyl dehydrogenase: BBKW_1179.
* Phosphoenolpyruvate => Oxaloacetate. Orthophosphate + Oxaloacetate <=> H2O + Phosphoenolpyruvate + CO2 (R00345, EC 4.1.1.31). Catalysed by phosphoenolpyruvate carboxylase: BBKW_0022.
* Phosphoenolpyruvate => Pyruvate. ATP + Pyruvate <=> ADP + Phosphoenolpyruvate (R00200, EC 2.7.1.40). Catalysed by pyruvate kinase: BBKW_0773.
* Acetyl-CoA + Formate <=> Pyruvate. Acetyl-CoA + Formate <=> CoA + Pyruvate (R00212, EC 2.3.1.54). Catalysed by formate C-acetyltransferase: BBKW_1235.
* Acetyl-CoA => Malonyl-CoA. ATP + Acetyl-CoA + HCO3- <=> ADP + Orthophosphate + Malonyl-CoA (R00742, EC 6.4.1.2). Catalysed by acetyl-CoA/propionyl-CoA/long-chain acyl-CoA carboxylase, biotin carboxylase, biotin carboxyl carrier protein: BBKW_0272.
* Acetyl-CoA => alpha-Isopropylmalate. alpha-Isopropylmalate + CoA <=> Acetyl-CoA + 3-Methyl-2-oxobutanoic acid + H2O (R01213, EC 2.3.3.13). Catalysed by 2-isopropylmalate synthase: BBKW_0159.
* Phosphoenolpyruvate => Pyruvate. Nucleoside triphosphate + Pyruvate <=> NDP + Phosphoenolpyruvate (R02320, EC 2.7.1.40). Catalysed by pyruvate kinase: BBKW_0773.
* (S)-Lactate <=> Pyruvate. (S)-Lactate + NAD+ <=> Pyruvate + NADH + H+ (R00703, EC 1.1.1.27). Catalysed by L-lactate dehydrogenase: BBKW_1423, BBKW_0017.
* Acetaldehyde <=> Acetyl-CoA. Acetaldehyde + CoA + NAD+ <=> Acetyl-CoA + NADH + H+ (R00228, EC 1.2.1.10). Catalysed by acetaldehyde dehydrogenase / alcohol dehydrogenase: BBKW_0348.
* Ethanol <=> Acetaldehyde. Ethanol + NAD+ <=> Acetaldehyde + NADH + H+ (R00754, EC 1.1.1.1). Catalysed by acetaldehyde dehydrogenase / alcohol dehydrogenase: BBKW_0348.
* (R)-S-Lactoylglutathione <=> Methylglyoxal. (R)-S-Lactoylglutathione <=> Glutathione + Methylglyoxal (R02530, EC 4.4.1.5). Catalysed by lactoylglutathione lyase: BBKW_0343.

[Compounds on the reference map, across all species]
Pyruvate; Acetyl-CoA; Acetate; Oxaloacetate; Succinate; Formate; Thiamin diphosphate; Phosphoenolpyruvate; Malonyl-CoA; Acetaldehyde; Fumarate; (S)-Malate; (S)-Lactate; Acetyl phosphate; (R)-Lactate; Acetoacetyl-CoA; (S)-Lactaldehyde; Ethanol; Methylglyoxal; (R)-Lactaldehyde; (R)-2-Hydroxybutane-1,2,4-tricarboxylate; (R)-2-Ethylmalate; alpha-Isopropylmalate; Acetylenedicarboxylate; (R)-S-Lactoylglutathione; 2-Hydroxyethylenedicarboxylate; 2-(alpha-Hydroxyethyl)thiamine diphosphate; Acetyl adenylate; 2-Propylmalate; Enzyme N6-(lipoyl)lysine; Enzyme N6-(dihydrolipoyl)lysine; [Dihydrolipoyllysine-residue acetyltransferase] S-acetyldihydrolipoyllysine

Name of this pathway: Pyruvate metabolism - Bifidobacterium catenulatum subsp. kashiwanohense JCM 15439 = DSM 21854
KEGG pathway bks00620
Class: Metabolism > Carbohydrate metabolism

[Modules complete in this genome]
* Phosphate acetyltransferase-acetate kinase pathway, acetyl-CoA => acetate (M00579)

[Related pathways]
* Glycolysis / Gluconeogenesis; Citrate cycle (TCA cycle); Fatty acid biosynthesis; Alanine, aspartate and glutamate metabolism; Glycine, serine and threonine metabolism; Valine, leucine and isoleucine biosynthesis; Lysine biosynthesis; Glyoxylate and dicarboxylate metabolism; Propanoate metabolism; Butanoate metabolism; Nicotinate and nicotinamide metabolism
